Organism: Marivita hallyeonensis. Proteins placed by automatic annotation (unreviewed entries).

Sub-pathway: L-homocysteine from S-adenosyl-L-homocysteine
Step 1 of 1: adenosylhomocysteinase (EC 3.13.2.1). Genes: ahcY (SAMN05443551_2535, A0A1M5U8S4)
  S-adenosyl-L-homocysteine + H2O = L-homocysteine + adenosine [RHEA:21708]

Pathway: L-homocysteine biosynthesis (amino-acid biosynthesis) in Marivita hallyeonensis.
